# Photosynthesis > photophosphorylation > photosystem I > LHC-I complex > component LHCa4

Organism: Phyllostachys edulis
Source: MapMan bin assignment (PLAZA 5.0)

Genes assigned to this bin (3):
- PH02Gene06762
- PH02Gene15414
- PH02Gene50338

Identifier: 1.1.4.1.4
Parent bin: Photosynthesis > photophosphorylation > photosystem I > LHC-I complex
